Clusters of the STRING functional association network
Organism: Sus scrofa

Voltage gated Potassium channels, and Phase 1 - inactivation of fast Na+ channels: KCNA1, KCNA7, SYT16, KCND3, KCNIP3, KCNIP2, KCNA4, KCNH3, KCNT2, KCNQ2, KCNAB2, KCNA10, KCNA2, KCNAB3, KCNAB1, KCNA3, KCND1, MAPK15, KCNIP1, KCNIP4, DPP6
Potassium channel, voltage dependent, Kv1, and Potassium channel, voltage-dependent, beta subunit, KCNAB: KCNA1, KCNA7, KCNA4, KCNT2, KCNAB2, KCNA10, KCNA2, KCNAB3, KCNAB1, KCNA3
Potassium channel, voltage dependent, Kv1, and Potassium channel, voltage-dependent, beta subunit, KCNAB: KCNA7, KCNA2, KCNAB3, KCNAB1, KCNA3
Phase 1 - inactivation of fast Na+ channels: KCND3, KCNIP2, KCND1, KCNIP1, KCNIP4, DPP6
Cardiac muscle cell membrane repolarization, and Classical Kir channels: KCNJ4, KCNN4, KCNJ14, KCNQ4, KCNQ3, KCNE1, KCNK5, KCNJ13, KCNE4, KCNH2, KCNJ12, KCNQ5, KCNQ1, KCNE3, KCNE5, KCNJ2
Potassium ion export across plasma membrane: KCNE1, KCNE4, KCNH2, KCNQ1, KCNE5
Potassium channel, voltage dependent, KCNQ, and Inward rectifier potassium channel N-terminal: KCNQ4, KCNQ3, KCNJ12, KCNQ5, KCNJ2
Calcium-activated potassium channel activity, and Intracellular sodium activated potassium channel activity: KCNN3, KCNMB2, PCDH19, KCNN2, KCNMB1, KCNMB3, KCNMA1, KCND2, KCNMB4, KCNN1, KCNT1
Calcium-activated potassium channel activity: KCNN3, KCNMB2, KCNMB1, KCNMB3, KCNN1
Tandem pore domain potassium channels: KCNK13, KCNK15, KCNK12, KCNK1, KCNK7, KCNK4, KCNK3, KCNK2, KCNK16, KCNK10, KCNK9
Two pore domain potassium channel: KCNK15, KCNK12, KCNK7, KCNK4, KCNK16
Endoplasmic reticulum mannose trimming, and UDP-glucosylation: TXNDC11, UGGT2, EDEM1, EDEM3, EDEM2, UGGT1
Tandem pore domain potassium channels: KCNK1, KCNK3, KCNK2, KCNK10, KCNK9
Mostly uncharacterized, incl. Myristate, and Endomitotic cell cycle: CIB1, SERPINB8, SYDE2, PRELID3B, ZNF831, SLC66A3, RMDN2, LOC110255686, HPCAL1, STMN2, RBM18, HPCA, KCNF1, ERBIN, RNF151, MLEC, LRIG2
Mixed, incl. ErbB-2 class receptor binding, and Mannose-P-dolichol utilization defect 1 protein: SERPINB8, SLC66A3, RMDN2, STMN2, ERBIN
Mixed, incl. Endomitotic cell cycle, and Negative regulation of membrane protein ectodomain proteolysis: CIB1, SYDE2, RBM18, RNF151, LRIG2
Mixed, incl. Magnesium-dependent protein serine/threonine phosphatase complex, and Calcineurin-mediated signaling: PPP4R3A, PPP4R1, TIPRL, SIKE1, STRIP1, PPP4R3B, STRN, PPP2R2C, PPP3CA, PPP2R2A, SGO1, RCAN1, PPP2R5B, PPP2CA, PPP2R5A, MOBKL3, STK25, CTTNBP2, PPP2R1B, NFATC3, FGFR1OP2, EVA1C, PPP3CB, NFATC2, IGBP1, PDCD10, PTPA, A0A287BLD3_PIG, A0A286ZWC1_PIG, RFLNA, STRN4, TRAF3IP3, A0A287A946_PIG, NFATC1, MEF2B, PPP4R4, STRN3, PPP4R2, STK24, PPP2R5E, CTTNBP2NL, IER5, PPP2R1A, PPP2R5D, PPP2R3A, ENSSSCP00000057212, PPP4R3C, STRIP2, I3LEF0_PIG, SLMAP, PPP4C, PPP3R1, PPP1R1A, NFATC4, PPP2R5C, PPP2R2B, LOC100625764, A0A5G2RI03_PIG, PPP2CB, STK26
Magnesium-dependent protein serine/threonine phosphatase complex, and Calcineurin-mediated signaling: PPP4R3A, PPP4R1, TIPRL, PPP4R3B, PPP2R2C, PPP3CA, PPP2R2A, SGO1, RCAN1, PPP2R5B, PPP2CA, PPP2R5A, PPP2R1B, NFATC3, EVA1C, PPP3CB, NFATC2, IGBP1, PTPA, A0A287BLD3_PIG, A0A286ZWC1_PIG, RFLNA, A0A287A946_PIG, NFATC1, MEF2B, PPP4R4, PPP4R2, PPP2R5E, IER5, PPP2R1A, PPP2R5D, PPP2R3A, ENSSSCP00000057212, PPP4R3C, I3LEF0_PIG, PPP4C, PPP3R1, PPP1R1A, NFATC4, PPP2R5C, PPP2R2B, LOC100625764, A0A5G2RI03_PIG, PPP2CB
Magnesium-dependent protein serine/threonine phosphatase complex, and Serine/Threonine protein phosphatase PP2A-like: PPP4R3A, PPP4R1, TIPRL, PPP4R3B, PPP2R2C, PPP2R2A, SGO1, PPP2R5B, PPP2CA, PPP2R5A, PPP2R1B, IGBP1, PTPA, A0A287BLD3_PIG, A0A286ZWC1_PIG, A0A287A946_PIG, PPP4R2, PPP2R5E, IER5, PPP2R1A, PPP2R5D, PPP2R3A, ENSSSCP00000057212, PPP4R3C, I3LEF0_PIG, PPP4C, PPP1R1A, PPP2R5C, PPP2R2B, A0A5G2RI03_PIG, PPP2CB
Magnesium-dependent protein serine/threonine phosphatase complex: PPP4R3A, PPP4R1, PPP4R3B, PPP2R2C, PPP2R2A, SGO1, PPP2R5B, PPP2CA, PPP2R5A, PPP2R1B, PTPA, PPP4R2, PPP2R5E, PPP2R1A, PPP2R5D, PPP2R3A, PPP4R3C, PPP4C, PPP1R1A, PPP2R5C, PPP2R2B, PPP2CB
Protein phosphatase type 2A complex: PPP2R2C, PPP2R2A, PPP2R5B, PPP2CA, PPP2R5A, PPP2R1B, PPP2R1A, PPP1R1A, PPP2R5C, PPP2R2B, PPP2CB
Protein phosphatase type 2A complex: PPP2R2A, PPP2CA, PPP2R1B, PPP2R1A, PPP2R2B, PPP2CB
Protein phosphatase 4 complex: PPP4R3A, PPP4R3B, PTPA, PPP4R2, PPP4C
Mixed, incl. ARMET-like, and ER lumen protein retaining receptor: KDELR3, CRELD2, HERPUD1, MANF, SDF2L1
Serine/Threonine protein phosphatase PP2A-like, and Leucine carboxyl methyltransferase: TIPRL, IGBP1, A0A286ZWC1_PIG, A0A287A946_PIG, A0A5G2RI03_PIG
Calcineurin-mediated signaling: PPP3CA, RCAN1, NFATC3, EVA1C, PPP3CB, NFATC2, NFATC1, MEF2B, PPP3R1, NFATC4
CLEC7A (Dectin-1) induces NFAT activation: PPP3CA, NFATC3, PPP3CB, NFATC1, PPP3R1
Mixed, incl. FAR/SIN/STRIPAK complex, and Far11/STRP: SIKE1, STRIP1, STRN, STK25, CTTNBP2, PDCD10, STRN4, STRN3, STK24, CTTNBP2NL, STRIP2, SLMAP
Programmed cell death protein 10, dimerisation domain superfamily, and Striatin family: STRN, STK25, PDCD10, STRN4, STK24, CTTNBP2NL
Mixed, incl. Protein phosphatase type 1 complex, and Phosphorylase kinase complex: PPP1R3G, PPP1R11, PPP1R3E, PPP1R15A, PKN3, PPP1R3D, PHKG1, PHKG2, LRRC43, PPP1R3C, PHKA1, PPP1R7, PPP1R3A, F1SFT7_PIG, PPP1R10, PPP1CA, PKN2, PDPK1, PPP1R14A, PHKB, SLK, PKN1, PPP1CB, PHKA2, PPP1R12B, SCYL2, ROCK2, PPP1CC, ROCK1, PPP1R12C, PPP1R12A, PPP1R3F, PPP1R3B, MEFV
Protein phosphatase type 1 complex, and Phosphorylase kinase complex: PPP1R3G, PPP1R11, PPP1R3E, PPP1R15A, PPP1R3D, PHKG1, PHKG2, LRRC43, PPP1R3C, PHKA1, PPP1R7, PPP1R3A, F1SFT7_PIG, PPP1R10, PPP1CA, PPP1R14A, PHKB, PPP1CB, PHKA2, PPP1R12B, ROCK2, PPP1CC, ROCK1, PPP1R12C, PPP1R12A, PPP1R3F, PPP1R3B
CBM21 domain superfamily, and Phosphorylase kinase complex: PPP1R3G, PPP1R3E, PPP1R15A, PPP1R3D, PHKG1, PHKG2, LRRC43, PPP1R3C, PHKA1, PPP1R3A, PHKB, PHKA2, PPP1CC, PPP1R3F, PPP1R3B
CBM21 domain superfamily, and Phosphatase-1 catalytic subunit binding region: PPP1R3G, PPP1R3E, PPP1R15A, PPP1R3D, LRRC43, PPP1R3C, PPP1R3A, PPP1CC, PPP1R3F, PPP1R3B
Protein phosphatase 1 regulatory subunit 3B/C/D, metazoa, and Serine-threonine protein phosphatase, N-terminal: PPP1R3D, PPP1R3C, PPP1R3A, PPP1CC, PPP1R3B
Phosphorylase kinase complex: PHKG1, PHKG2, PHKA1, PHKB, PHKA2
Mixed, incl. PTW/PP1 phosphatase complex, and Rho Binding: PPP1R11, PPP1R7, F1SFT7_PIG, PPP1R10, PPP1CA, PPP1R14A, PPP1CB, PPP1R12B, ROCK2, ROCK1, PPP1R12C, PPP1R12A
Rho Binding, and cGMP-dependent protein kinase interacting domain: PPP1CB, PPP1R12B, ROCK2, ROCK1, PPP1R12A
PTW/PP1 phosphatase complex, and Protein phosphatase inhibitor 2 (IPP-2): PPP1R11, PPP1R7, F1SFT7_PIG, PPP1R10, PPP1CA
Serine/threonine-protein kinase N, first HR1 domain, and Negative regulation of macrophage inflammatory protein 1 alpha production: PKN3, PKN2, PDPK1, PKN1, MEFV
Mixed, incl. Myotubularin-like phosphatase domain, and PPP domain: PLPP6, C9orf43, XKR6, LRIT2, NT5DC2, DUSP21, OLFM2, LOC100627340, SH3BGR, MTMR8, PPEF1, PUDP, PIDD1, LRIT1, FAM169A, PPM1M, NATD1, ISYNA1, FAM167A, MTMR6, LOC106510645, MTMR9, PPEF2, DUSP18
